Protein homeostasis > autophagy > phagophore expansion > ATG12-ATG5-ATG16 conjugation system > regulatory factor (ATG16)
Cucumis sativus L., MapMan bin assignment (PLAZA 5.0)

Identifier: 19.3.3.3.3
Parent bin: Protein homeostasis > autophagy > phagophore expansion > ATG12-ATG5-ATG16 conjugation system

Genes assigned to this bin (1):
- CsaV3_1G000870
